Carotenoid biosynthesis - Pseudomonas maumuensis
KEGG pathway pmam00906
Organism: Pseudomonas maumuensis (Prokaryotes > Bacteria > other Gammaproteobacteria > Pseudomonas)
Derived from the reference map by orthology, which does not show that the pathway is active here.
Class: Metabolism > Metabolism of terpenoids and polyketides

[Zeaxanthin biosynthesis, lycopene => beta-carotene => zeaxanthin (module M01045, partly present)]
Step 1: Lycopene => gamma-Carotene. Reaction R05341. No gene is listed for this step.
Step 2: gamma-Carotene => beta-Carotene. Reaction R03824. No gene is listed for this step.
Step 3: beta-Carotene => beta-Cryptoxanthin. beta-Carotene + 2 Reduced ferredoxin + H+ + Oxygen <=> beta-Cryptoxanthin + 2 Oxidized ferredoxin + H2O (R07558, EC 1.14.15.24). Catalysed by beta-carotene 3-hydroxylase: KSS90_12045.
Step 4: beta-Cryptoxanthin => Zeaxanthin. beta-Cryptoxanthin + 2 Reduced ferredoxin + H+ + Oxygen <=> Zeaxanthin + 2 Oxidized ferredoxin + H2O (R07559, EC 1.14.15.24). Catalysed by beta-carotene 3-hydroxylase: KSS90_12045.

[Further reactions]
- alpha-Carotene => Zeinoxanthin. alpha-Carotene + 2 Reduced ferredoxin + H+ + Oxygen <=> Zeinoxanthin + 2 Oxidized ferredoxin + H2O (R07530, EC 1.14.15.24). Catalysed by beta-carotene 3-hydroxylase: KSS90_12045.
- Canthaxanthin => Phoenicoxanthin. Canthaxanthin + 2 Reduced ferredoxin + H+ + Oxygen <=> Phoenicoxanthin + 2 Oxidized ferredoxin + H2O (R07568, EC 1.14.15.24). Catalysed by beta-carotene 3-hydroxylase: KSS90_12045.
- Phoenicoxanthin => Astaxanthin. Phoenicoxanthin + 2 Reduced ferredoxin + H+ + Oxygen <=> Astaxanthin + 2 Oxidized ferredoxin + H2O (R07572, EC 1.14.15.24). Catalysed by beta-carotene 3-hydroxylase: KSS90_12045.
- alpha-Cryptoxanthin => Lutein. alpha-Cryptoxanthin + 2 Reduced ferredoxin + H+ + Oxygen <=> Lutein + 2 Oxidized ferredoxin + H2O (R07851, EC 1.14.15.24). Catalysed by beta-carotene 3-hydroxylase: KSS90_12045.
- Echinenone => 3'-Hydroxyechinenone. Echinenone + 2 Reduced ferredoxin + H+ + Oxygen <=> 3'-Hydroxyechinenone + 2 Oxidized ferredoxin + H2O (R07561, EC 1.14.15.24). Catalysed by beta-carotene 3-hydroxylase: KSS90_12045.
- 3'-Hydroxyechinenone => Adonixanthin. 3'-Hydroxyechinenone + 2 Reduced ferredoxin + H+ + Oxygen <=> Adonixanthin + 2 Oxidized ferredoxin + H2O (R07569, EC 1.14.15.24). Catalysed by beta-carotene 3-hydroxylase: KSS90_12045.
- Echinenone => 3-Hydroxyechinenone. Echinenone + 2 Reduced ferredoxin + H+ + Oxygen <=> 3-Hydroxyechinenone + 2 Oxidized ferredoxin + H2O (R07562, EC 1.14.15.24). Catalysed by beta-carotene 3-hydroxylase: KSS90_12045.
- 3-Hydroxyechinenone => Adonixanthin. 3-Hydroxyechinenone + 2 Reduced ferredoxin + H+ + Oxygen <=> Adonixanthin + 2 Oxidized ferredoxin + H2O (R07570, EC 1.14.15.24). Catalysed by beta-carotene 3-hydroxylase: KSS90_12045.
